TRNA-queuosine biosynthesis in Psychrobacter immobilis

Class: tRNA modification. Proteins placed by automatic annotation (unreviewed entries).

Member: tRNA-guanosine(34) preQ1 transglycosylase (EC 2.4.2.29). Genes: tgt (C8D84_103259, A0A2V2A4S9)
  7-aminomethyl-7-carbaguanine + guanosine(34) in tRNA = 7-aminomethyl-7-carbaguanosine(34) in tRNA + guanine [RHEA:24104]
Member: S-adenosylmethionine:tRNA ribosyltransferase-isomerase (EC 2.4.99.17). Genes: queA (C8D84_103107, A0A2V2A4J4)
  7-aminomethyl-7-carbaguanosine(34) in tRNA + S-adenosyl-L-methionine = epoxyqueuosine(34) in tRNA + adenine + L-methionine + 2 H(+) [RHEA:32155]
Member: epoxyqueuosine reductase (EC 1.17.99.6). Genes: queG (C8D84_10938, A0A2V1ZZN5)
  epoxyqueuosine(34) in tRNA + AH2 = queuosine(34) in tRNA + A + H2O [RHEA:32159]
